Organism: Varunaivibrio sulfuroxidans TC8, genome GCF_029318635.1 (Alphaproteobacteria); 10 of 10 orthologous groups of one pathway present.

- PyrB, Asparta (COG0540; Hte carbamoyltransferase, catalytic subunit): P3M64_RS00175 (WP_132938956.1, 324 aa)
- PyrC, Dihydroorotase (COG0418; EC 3.5.2.3): P3M64_RS13995 (WP_207893160.1, 350 aa)
- AllB, Dihydroorotase (COG0044; EC 3.5.2.3): P3M64_RS00170 (WP_132938957.1, 447 aa)
- PyrD, Dihydroorotate dehydrogenase (COG0167; EC 1.3.5.2): P3M64_RS00350 (WP_132938926.1, 355 aa)
- PyrE, Orotate phosphoribosyltransferase (COG0461; EC 2.4.2.10): P3M64_RS05005 (WP_132939689.1, 231 aa)
- PyrF, Orotidine-5'-phosphate decarboxylase (COG0284; EC 4.1.1.23): P3M64_RS07425 (WP_132939348.1, 238 aa)
- Adk, Adenylate kinase (COG0563; EC 2.7.4.3): P3M64_RS02350 (WP_132938272.1, 175 aa), P3M64_RS12810 (WP_132939157.1, 214 aa)
- PyrH, Uridylate kinase (COG0528; EC 2.7.4.22): P3M64_RS03225 (WP_132938118.1, 241 aa)
- Ndk, Nucleoside diphosphate kinase (COG0105; EC 2.7.4.6): P3M64_RS00740 (WP_132940074.1, 140 aa)
- PyrG, CTP synthase (UTP-ammonia lyase) (COG0504; EC 6.3.4.2): P3M64_RS03035 (WP_132938149.1, 541 aa)

Pathway or system: Pyrimidine biosynthesis.
